Organism: Solanum tuberosum
Source: MapMan bin assignment (Mercator4 v7, UniTato)

2 (3):
Soltu.DM.01G050100, Soltu.DM.01G050120, Soltu.DM.10G016350

Metabolite *(DTX1/2/++) (95):
Soltu.DM.04G031660, Soltu.DM.08G002960, Soltu.DM.10G027080, Sotub05g014380, Soltu.DM.02G026390, Soltu.DM.07G003980, Soltu.DM.10G002420, Soltu.DM.10G002410, Soltu.DM.02G026370, Soltu.DM.03G009630, Soltu.DM.03G018200, Soltu.DM.03G018180, Soltu.DM.05G009780, Soltu.DM.02G007150, Soltu.DM.04G002450, Soltu.DM.04G006580, Soltu.DM.06G013270, Soltu.DM.10G015550, Soltu.DM.08G026260, Soltu.DM.05G009760, Soltu.DM.05G004420, Soltu.DM.01G004540, Soltu.DM.04G030400, Soltu.DM.08G004940, Soltu.DM.03G018250,
Soltu.DM.03G025880, Soltu.DM.06G017650, Soltu.DM.01G048960, Soltu.DM.10G002970, Soltu.DM.04G030390, Soltu.DM.03G018210, Soltu.DM.02G026340, Soltu.DM.10G002460, Soltu.DM.07G017800, Soltu.DM.08G003070, Soltu.DM.01G021570, Soltu.DM.12G019770, Soltu.DM.10G003000, Soltu.DM.04G002420, Soltu.DM.10G002430, Soltu.DM.03G018170, Soltu.DM.07G002860, Soltu.DM.03G018220, Soltu.DM.07G010390, Soltu.DM.02G020090, Soltu.DM.10G003020, Soltu.DM.07G003910, Soltu.DM.12G023950, Soltu.DM.01G033880, Soltu.DM.08G000040,
Soltu.DM.07G002010, Soltu.DM.07G002040, Soltu.DM.03G009660, Soltu.DM.07G003950, Soltu.DM.02G028970, Soltu.DM.02G026380, Soltu.DM.03G033390, Soltu.DM.08G005180, Soltu.DM.03G018240, Soltu.DM.10G026110, Soltu.DM.04G030430, Soltu.DM.07G002020, Soltu.DM.04G030410, Soltu.DM.01G048970, Soltu.DM.01G048950, Soltu.DM.06G012940, Soltu.DM.07G003890, Soltu.DM.11G010240, Soltu.DM.05G009790, Soltu.DM.03G018190, Soltu.DM.02G004050, Soltu.DM.12G023240, Soltu.DM.05G004410, Soltu.DM.03G016810, Soltu.DM.10G002450,
Soltu.DM.02G007160, Soltu.DM.03G033380, Soltu.DM.05G009800, Soltu.DM.09G010680, Soltu.DM.02G026360, Soltu.DM.03G004730, Soltu.DM.10G003030, Soltu.DM.03G025890, Soltu.DM.11G020040, Soltu.DM.01G027500, Soltu.DM.01G048940, Soltu.DM.03G025900, Soltu.DM.03G007920, Soltu.DM.02G020080, Soltu.DM.01G048980, Soltu.DM.07G002030, Soltu.DM.11G003270, Soltu.DM.08G005190, Soltu.DM.10G002440, Soltu.DM.08G026960

Metal-citrate complex *(FRD3) (7):
Soltu.DM.01G004540, Soltu.DM.01G027480, Soltu.DM.01G027500, Soltu.DM.01G051710, Soltu.DM.02G005380, Soltu.DM.10G022470, Soltu.DM.11G020040

MapMan bin: Solute transport > carrier-mediated transport > MATE-type transporter activities
Identifier: 24.2.9
Parent bin: Solute transport > carrier-mediated transport
Child terms with annotated genes: 24 > 2 > 9 > 2 (3); Solute transport > carrier-mediated transport > MATE-type transporter activities > metabolite transporter *(DTX1/2/++) (95); Solute transport > carrier-mediated transport > MATE-type transporter activities > metal-citrate complex transporter *(FRD3) (7)
